Siroheme biosynthesis in Pseudarthrobacter equi

Class: Porphyrin-containing compound metabolism. Proteins placed by automatic annotation (unreviewed entries).

Sub-pathway: sirohydrochlorin from precorrin-2
Step 1 of 1: precorrin-2 dehydrogenase (EC 1.3.1.76). Genes: SAMN04489743_3280 (A0A1H2AYF4)
  precorrin-2 + NAD(+) = sirohydrochlorin + NADH + 2 H(+) [RHEA:15613]
